# Rnps1
Organism: Mus musculus (translated from human by orthology)
Identifier: Q99M28
Protein name: RNA-binding protein with serine-rich domain 1

Regulation collected from pathway and interaction resources:
Csnk2a1 (Casein kinase II subunit alpha) acts on Rnps1 [HINT, IntAct, PhosphoNetworks, PhosphoSite, SPIKE, iPTMnet, phosphoELM; PMID 17353931, 26496610, 33961781, 15684395, 17145710]
Signalling regulators without a cited paper, each activates Rnps1: Aaas, Camk4, Nup153, Nup155, Nup188, Nup205, Nup210, Nup214, Nup35, Nup42, Nup43, Nup50, Nup85, Nup88, Nup93, Nup98, Pom121, Rae1, Seh1l, Tpr [Wang]
Phosphorylation at Ser53 by Csnk2a1 [KEA, PhosphoSite, phosphoELM; PMID 15684395]
Binding partners, no direction known: Acin1 [DIP, HINT, IntAct, Lit-BM-17; PMID 22388736, 33961781, 22365833]; Ap2a1 [HINT, IntAct, SPIKE; PMID 17353931, 33961781, 17145710]; Ccnl1 [HINT, HuRI, IntAct; PMID 26496610, 32296183]; Ccnl2 [HINT, IntAct, SPIKE; PMID 17353931, 33961781, 17145710]; Clk3 [HINT, HuRI, IntAct; PMID 32707033, 33961781, 32296183]; Cpsf2 [HINT, SPIKE; PMID 17353931, 26496610, 17145710]; Cpsf6 [HINT, IntAct, SPIKE; PMID 17353931, 35271311, 17145710]; Csnk2a2 [HINT, IntAct, SPIKE; PMID 17353931, 33961781, 17145710]; Ddx41 [HINT, SPIKE; PMID 17353931, 25920683, 17145710]; Dhx38 [HINT, SPIKE; PMID 17353931, 33961781, 17145710]; Dvl2 [HPRD, SPIKE; PMID 16189514, 16713569]; Gm44505 [HINT, SPIKE; PMID 17353931, 33961781, 17145710]; Gpatch8 [HINT, IntAct, Lit-BM-17, SPIKE; PMID 14729963, 17353931, 26496610, 33961781, 17145710]; Htra2 [HINT, SPIKE; PMID 17353931, 31617661, 17145710]; Luc7l [HINT, IntAct, SPIKE; PMID 17353931, 33961781, 17145710]; Luc7l2 [HINT, IntAct, SPIKE; PMID 17353931, 33961781, 17145710]; Luc7l3 [HINT, Lit-BM-17, SPIKE; PMID 14729963, 17353931]; Magoh [HINT, IntAct, SPIKE, Wang; PMID 17353931, 23084401, 33961781, 17145710]; Magohb [HINT, IntAct, SPIKE, Wang; PMID 17353931, 23084401, 33961781, 17145710]; Mmtag2 [HINT, IntAct; PMID 17353931, 33961781]; Nfkbil1 [HINT, IntAct, SPIKE; PMID 17353931, 33961781, 17145710]; Nkap [HINT, IntAct; PMID 17353931, 33961781]; Nkapd1 [HINT, HuRI, IntAct; PMID 33961781, 32296183]; Nudt21 [HINT, SPIKE; PMID 17353931, 26496610, 17145710]; Pip4k2b [HINT, IntAct, SPIKE; PMID 17353931, 33961781, 17145710]; Pnn [BioGRID, DIP, HINT, HPRD, IntAct, Lit-BM-17, SPIKE; PMID 14517304, 22388736, 14729963, 17353931, 33961781, 16713569]; Ppig [HINT, IntAct, SPIKE; PMID 17353931, 33961781, 17145710]; Prp4k [HINT, IntAct; PMID 17353931, 33961781, 35271311]; Prpf6 [HINT, IntAct, SPIKE; PMID 17353931, 26496610, 17145710]; Puf60 [HINT, SPIKE; PMID 17353931, 33961781]
Binding partners, no direction known: Rbm8a [HINT, Wang; PMID 11707413, 23084401, 35271311]; Sdcbp2 [HuRI, IntAct; PMID 31515488, 32296183]; Sfswap [HINT, IntAct, SPIKE; PMID 17353931, 33961781, 17145710]; Snip1 [HINT, IntAct, SPIKE; PMID 17353931, 33961781, 17145710]; Snrnp70 [HINT, IntAct, SPIKE; PMID 17353931, 26496610, 33961781, 17145710]; Snrpa [HINT, IntAct, SPIKE; PMID 17353931, 26496610, 35271311, 17145710]; Srek1 [HINT, IntAct, SPIKE; PMID 17353931, 33961781, 17145710]; Srpk1 [HINT, IntAct, Lit-BM-17, SPIKE; PMID 17353931, 23602568, 32707033, 33961781, 17145710]; Srpk2 [HINT, HuRI, IntAct, Lit-BM-17, SPIKE; PMID 17353931, 32707033, 33961781, 22365833, 32296183, 17145710]; Srsf1 [HINT, IntAct, Lit-BM-17, SPIKE; PMID 17353931, 22365833, 17145710]; Srsf10 [HINT, HuRI, IntAct; PMID 33961781, 32296183]; Srsf4 [HINT, IntAct, Lit-BM-17, SPIKE; PMID 17353931, 33961781, 22365833, 17145710]; Srsf6 [HINT, HPRD, SPIKE; PMID 33961781, 16189514, 16713569]; Srsf7 [HINT, HuRI, IntAct, SPIKE; PMID 17353931, 33961781, 32296183]; Thrap3 [HINT, SPIKE; PMID 17353931, 20123736, 17145710]; Tra2a [HINT, HuRI, IntAct; PMID 33961781, 32296183]; Tra2b [HINT, HPRD, Lit-BM-17, SPIKE; PMID 14729963, 17353931, 17145710]; U2af1 [HINT, Lit-BM-17, SPIKE; PMID 17353931, 22365833, 17145710]; U2af2 [HINT, IntAct, SPIKE; PMID 17353931, 33961781, 17145710]; Ubqln4 [HPRD, SPIKE; PMID 16713569]; Upf3b [HINT, Wang; PMID 11546874, 16209946, 16601204]; Wdr33 [HINT, IntAct, SPIKE; PMID 17353931, 33961781, 17145710]; Ywhag [DOMINO, HINT, HPRD, SPIKE; PMID 15324660, 17353931]; Zfp91 [HINT, SPIKE; PMID 17353931, 33961781, 17145710]